Maob
Organism: Mus musculus (translated from human by orthology)
Evidence: text mining, prediction, high-throughput screens or automatic expansion of pathway diagrams; not curated as such by hand
Identifier: Q8BW75
Protein name: Amine oxidase [flavin-containing] B

Text-mined or predicted regulation:
- Egr1 (Early growth response protein 1) induces transcription of Maob [ExTRI, PAZAR, DoRothEA confidence D; PMID 11956220, 14697878]
- Klf5 (Krueppel-like factor 5) induces transcription of Maob [ExTRI; PMID 11259630, 15279563]
- Esr1 (Estrogen receptor) induces transcription of Maob [ExTRI; PMID 16484337]
- Esr2 (Estrogen receptor beta) induces transcription of Maob [ExTRI; PMID 16484337]
- Jun (Transcription factor Jun) induces transcription of Maob [ExTRI; PMID 11956220]
- Pax3 induces transcription of Maob [ExTRI; PMID 11259630]
- Transcription factors without a cited paper, each regulates transcription of Maob: Cebpa, Ctcf, Hnf4a, Stat1, Tfap2c [PAZAR, DoRothEA confidence D]